Protein export - Parvibaculum lavamentivorans
KEGG pathway pla03060
Organism: Parvibaculum lavamentivorans (Prokaryotes > Bacteria > Alphaproteobacteria > Parvibaculum)
Projected from a reference pathway through KEGG orthologs, so not all of it need apply to this organism.
Class: Genetic Information Processing > Folding, sorting and degradation

[Genes]
Plav_2756: preprotein translocase, SecY subunit [K03076]
Plav_2723: preprotein translocase, SecE subunit [K03073]
Plav_3157: preprotein translocase, SecG subunit [K03075]
Plav_3036: protein-export membrane protein SecD [K03072]
Plav_3037: protein-export membrane protein SecF [K03074]
Plav_3035: preprotein translocase, YajC subunit [K03210]
Plav_0299: 60 kDa inner membrane insertion protein [K03217]
Plav_1730: preprotein translocase, SecA subunit [K03070; EC 7.4.2.8]
Plav_1250: protein-export protein SecB [K03071]
Plav_1418: signal recognition particle protein [K03106; EC 3.6.5.4]
ffs (Plav_R0005): SRP RNA; RNA component of signal recognition particle [K01983]
Plav_1413: signal recognition particle-docking protein FtsY [K03110]
Plav_3027: twin-arginine translocation protein, TatA/E family subunit [K03116]
Plav_3028: twin-arginine translocation protein, TatB subunit [K03117]
Plav_3029: Sec-independent protein translocase, TatC subunit [K03118]
Plav_2873: signal peptidase I [K03100; EC 3.4.21.89]
Plav_0288: lipoprotein signal peptidase [K03101; EC 3.4.23.36]
Plav_3391: lipoprotein signal peptidase [K03101; EC 3.4.23.36]
